Zymosterol biosynthesis in Macaca mulatta

Class: Steroid biosynthesis. Proteins placed by automatic annotation (unreviewed entries).

Sub-pathway: zymosterol from lanosterol
Step 5 of 6: 3beta-hydroxysteroid 3-dehydrogenase (EC 1.1.1.270); 17beta-estradiol 17-dehydrogenase (EC 1.1.1.62); 3beta-(or 20alpha)-hydroxysteroid dehydrogenase (EC 1.1.1.210). Genes: LOC720399 (G7MEB9)
  a 3beta-hydroxysteroid + NADP(+) = a 3-oxosteroid + NADPH + H(+) [RHEA:34787]
  3-dehydro-4alpha-methylzymosterol + NADPH + H(+) = 4alpha-methylzymosterol + NADP(+) [RHEA:36379]
  4alpha-methyl-5alpha-cholest-7-en-3beta-ol + NADP(+) = 4alpha-methyl-5alpha-cholest-7-en-3-one + NADPH + H(+) [RHEA:18409]
  5alpha-cholest-8-en-3-one + NADPH + H(+) = 5alpha-cholest-8-en-3beta-ol + NADP(+) [RHEA:46852]
  17beta-estradiol + NADP(+) = estrone + NADPH + H(+) [RHEA:24616]
  5alpha-androstane-3beta,17beta-diol + NADP(+) = 17beta-hydroxy-5alpha-androstan-3-one + NADPH + H(+) [RHEA:16297]
  4alpha-methyl-5alpha-cholest-8-en-3-one + NADPH + H(+) = 4alpha-methyl-5alpha-cholest-8-en-3beta-ol + NADP(+) [RHEA:46832]
  zymosterone + NADPH + H(+) = zymosterol + NADP(+) [RHEA:33459]
Step 5 of 6: 3beta-hydroxysteroid 3-dehydrogenase (EC 1.1.1.270); 17beta-estradiol 17-dehydrogenase (EC 1.1.1.62); 3beta-(or 20alpha)-hydroxysteroid dehydrogenase (EC 1.1.1.210). Genes: HSD17B7 (H9Z9U8)
  a 3beta-hydroxysteroid + NADP(+) = a 3-oxosteroid + NADPH + H(+) [RHEA:34787]
  3-dehydro-4alpha-methylzymosterol + NADPH + H(+) = 4alpha-methylzymosterol + NADP(+) [RHEA:36379]
  zymosterone + NADPH + H(+) = zymosterol + NADP(+) [RHEA:33459]
  17beta-estradiol + NADP(+) = estrone + NADPH + H(+) [RHEA:24616]
  5alpha-cholest-8-en-3-one + NADPH + H(+) = 5alpha-cholest-8-en-3beta-ol + NADP(+) [RHEA:46852]
  4alpha-methyl-5alpha-cholest-7-en-3beta-ol + NADP(+) = 4alpha-methyl-5alpha-cholest-7-en-3-one + NADPH + H(+) [RHEA:18409]
  4alpha-methyl-5alpha-cholest-8-en-3-one + NADPH + H(+) = 4alpha-methyl-5alpha-cholest-8-en-3beta-ol + NADP(+) [RHEA:46832]
  5alpha-androstane-3beta,17beta-diol + NADP(+) = 17beta-hydroxy-5alpha-androstan-3-one + NADPH + H(+) [RHEA:16297]
Step 5 of 6: 3beta-hydroxysteroid 3-dehydrogenase (EC 1.1.1.270); 17beta-estradiol 17-dehydrogenase (EC 1.1.1.62); 3beta-(or 20alpha)-hydroxysteroid dehydrogenase (EC 1.1.1.210). Genes: LOC720399 (F7HJP6)
  a 3beta-hydroxysteroid + NADP(+) = a 3-oxosteroid + NADPH + H(+) [RHEA:34787]
  3-dehydro-4alpha-methylzymosterol + NADPH + H(+) = 4alpha-methylzymosterol + NADP(+) [RHEA:36379]
  4alpha-methyl-5alpha-cholest-8-en-3-one + NADPH + H(+) = 4alpha-methyl-5alpha-cholest-8-en-3beta-ol + NADP(+) [RHEA:46832]
  17beta-estradiol + NADP(+) = estrone + NADPH + H(+) [RHEA:24616]
  zymosterone + NADPH + H(+) = zymosterol + NADP(+) [RHEA:33459]
  5alpha-androstane-3beta,17beta-diol + NADP(+) = 17beta-hydroxy-5alpha-androstan-3-one + NADPH + H(+) [RHEA:16297]
  5alpha-cholest-8-en-3-one + NADPH + H(+) = 5alpha-cholest-8-en-3beta-ol + NADP(+) [RHEA:46852]
  4alpha-methyl-5alpha-cholest-7-en-3beta-ol + NADP(+) = 4alpha-methyl-5alpha-cholest-7-en-3-one + NADPH + H(+) [RHEA:18409]
Step 5 of 6: 3beta-hydroxysteroid 3-dehydrogenase (EC 1.1.1.270); 17beta-estradiol 17-dehydrogenase (EC 1.1.1.62); 3beta-(or 20alpha)-hydroxysteroid dehydrogenase (EC 1.1.1.210). Genes: LOC720399 (A0A5F8AMH4)
  a 3beta-hydroxysteroid + NADP(+) = a 3-oxosteroid + NADPH + H(+) [RHEA:34787]
  3-dehydro-4alpha-methylzymosterol + NADPH + H(+) = 4alpha-methylzymosterol + NADP(+) [RHEA:36379]
  4alpha-methyl-5alpha-cholest-8-en-3-one + NADPH + H(+) = 4alpha-methyl-5alpha-cholest-8-en-3beta-ol + NADP(+) [RHEA:46832]
  17beta-estradiol + NADP(+) = estrone + NADPH + H(+) [RHEA:24616]
  5alpha-cholest-8-en-3-one + NADPH + H(+) = 5alpha-cholest-8-en-3beta-ol + NADP(+) [RHEA:46852]
  4alpha-methyl-5alpha-cholest-7-en-3beta-ol + NADP(+) = 4alpha-methyl-5alpha-cholest-7-en-3-one + NADPH + H(+) [RHEA:18409]
  5alpha-androstane-3beta,17beta-diol + NADP(+) = 17beta-hydroxy-5alpha-androstan-3-one + NADPH + H(+) [RHEA:16297]
  zymosterone + NADPH + H(+) = zymosterol + NADP(+) [RHEA:33459]

Not placed at a step:
Other members. Genes: HSD17B7 (H9FVJ8)
